# Riboflavin metabolism - Streptomyces phaeolivaceus
KEGG pathway sphv00740
Organism: Streptomyces phaeolivaceus (Prokaryotes > Bacteria > Actinomycetota > Streptomyces)
Genes are placed on KEGG's reference pathway by orthology. The organism may not use every step.
Class: Metabolism > Metabolism of cofactors and vitamins

Riboflavin biosynthesis, plants and bacteria, GTP => riboflavin/FMN/FAD (module M00125, partly present):
1. GTP => 2,5-Diamino-6-(5-phospho-D-ribosylamino)pyrimidin-4(3H)-one. GTP + 4 H2O <=> Formate + 2,5-Diamino-6-(5-phospho-D-ribosylamino)pyrimidin-4(3H)-one + 2 Orthophosphate (R00425, EC 3.5.4.25). Catalysed by GTP cyclohydrolase II: F9278_22380, ribA (F9278_40075); 3,4-dihydroxy 2-butanone 4-phosphate synthase / GTP cyclohydrolase II: F9278_06700.
2. 2,5-Diamino-6-(5-phospho-D-ribosylamino)pyrimidin-4(3H)-one => 5-Amino-6-(5'-phosphoribosylamino)uracil. Reaction R03459. No gene is listed for this step.
3. 5-Amino-6-(5'-phosphoribosylamino)uracil => 5-Amino-6-(5'-phospho-D-ribitylamino)uracil. Reaction R03458. No gene is listed for this step.
4. 5-Amino-6-(5'-phospho-D-ribitylamino)uracil => 5-Amino-6-(1-D-ribitylamino)uracil. Reaction R07280. No gene is listed for this step.
5. New starting compound: D-Ribulose 5-phosphate => L-3,4-Dihydroxybutan-2-one 4-phosphate. D-Ribulose 5-phosphate <=> L-3,4-Dihydroxybutan-2-one 4-phosphate + Formate (R07281, EC 4.1.99.12). Catalysed by 3,4-dihydroxy 2-butanone 4-phosphate synthase / GTP cyclohydrolase II: F9278_06700.
6. 5-Amino-6-(1-D-ribitylamino)uracil + L-3,4-Dihydroxybutan-2-one 4-phosphate => 6,7-Dimethyl-8-(D-ribityl)lumazine. 5-Amino-6-(1-D-ribitylamino)uracil + L-3,4-Dihydroxybutan-2-one 4-phosphate <=> 6,7-Dimethyl-8-(D-ribityl)lumazine + 2 H2O + Orthophosphate (R04457, EC 2.5.1.78). Catalysed by 6,7-dimethyl-8-ribityllumazine synthase: F9278_06695.
7. 6,7-Dimethyl-8-(D-ribityl)lumazine => Riboflavin. 2 6,7-Dimethyl-8-(D-ribityl)lumazine <=> Riboflavin + 5-Amino-6-(1-D-ribitylamino)uracil (R00066, EC 2.5.1.9). Catalysed by riboflavin synthase: F9278_06710.
8. Riboflavin => FMN. ATP + Riboflavin <=> ADP + FMN (R00549, EC 2.7.1.26). Catalysed by riboflavin kinase / FMN adenylyltransferase: F9278_35950.
9. FMN => FAD. ATP + FMN <=> Diphosphate + FAD (R00161, EC 2.7.7.2). Catalysed by riboflavin kinase / FMN adenylyltransferase: F9278_35950.

Further reactions:
  Dimethylallyl phosphate + Reduced FMN => Prenylated FMNH2. Dimethylallyl phosphate + Reduced FMN <=> Prenylated FMNH2 + Orthophosphate (R11225, EC 2.5.1.129). Catalysed by flavin prenyltransferase: F9278_29840.
  FMN => Reduced FMN. Reduced FMN + NADP+ <=> FMN + NADPH + H+ (R05706, EC 1.5.1.38). Catalysed by FMN reductase: ssuE (F9278_00665), F9278_29600.
